Path2Models BMID000000141277: Glycerolipid metabolism
Organism: Culex quinquefasciatus
16 reactions and 26 genes.
The model assigns no subsystems; reactions are grouped by the KEGG pathway of their KEGG reaction, so a group may be only a fragment of its pathway. Arrows are two-way because the pipeline did not curate directions.

reaction | equation | compartment | EC | gene rule | PMID
MNXR2756_i: ATP:(R)-glycerate 3-phosphotransferase | H(+) + 3-phospho-D-glycerate + ADP ⇌ D-glycerate + ATP | intracellular | 2.7.1.31 | CpipJ_CPIJ004803 | -
MNXR2740_i: D-Glyceraldehyde:NAD+ oxidoreductase | H2O + D-glyceraldehyde + NAD(+) ⇌ 2 H(+) + NADH(2-) + D-glycerate | intracellular | 1.2.1.3 | CpipJ_CPIJ003432 or CpipJ_CPIJ007198 or CpipJ_CPIJ009438 | -
MNXR641_i: Glycerol:NAD+ oxidoreductase | H(+) + NADH(2-) + D-glyceraldehyde ⇌ NAD(+) + alditol | intracellular | 1.1.1.1, 1.1.1.2, 1.1.1.21, 1.1.1.6, 1.1.1.72 | CpipJ_CPIJ003391 or CpipJ_CPIJ003393 | -
MNXR2771_i: ATP:glycerol 3-phosphotransferase | H(+) + sn-glycerol 3-phosphate(2-) + ADP ⇌ ATP + alditol | intracellular | 2.7.1.30 | CpipJ_CPIJ005789 or CpipJ_CPIJ007546 | -
MNXR642_i: Glycerol:NADP+ oxidoreductase | H(+) + D-glyceraldehyde + NADPH ⇌ NADP(+) + alditol | intracellular | 1.1.1.1, 1.1.1.2, 1.1.1.21, 1.1.1.72 | CpipJ_CPIJ003391 or CpipJ_CPIJ003393 | -
MNXR2452_i: sn-glycerol-3-phosphate phosphohydrolase | H2O + sn-glycerol 3-phosphate(2-) ⇌ alditol + phosphate | intracellular | 3.1.3.21 | CpipJ_CPIJ005789 or CpipJ_CPIJ007546 | -
MNXR32817_i: triacylglycerol acylhydrolase | H2O + a triacylglycerol ⇌ H(+) + 1,2-diacyl-sn-glycerol + fatty acid anion | intracellular | 3.1.1.3, 3.1.1.34, 3.1.1.79 | CpipJ_CPIJ000186 or CpipJ_CPIJ005914 | -
MNXR5828_i: acyl-CoA:1,2-diacyl-sn-glycerol O-acyltransferase | CoA + a triacylglycerol ⇌ acyl-CoA + 1,2-diacyl-sn-glycerol | intracellular | 2.3.1.20 | CpipJ_CPIJ005914 or CpipJ_CPIJ000186 | -
MNXR4097_i: 1,2-diacyl-sn-glycerol 3-phosphate phosphohydrolase | 1,2-diacyl-sn-glycerol + phosphate ⇌ a 1,2-diacylglycerol-3-phosphate + H2O | intracellular | 3.1.3.4, 3.1.3.81 | CpipJ_CPIJ000134 or CpipJ_CPIJ002060 or CpipJ_CPIJ012565 or CpipJ_CPIJ007371 or CpipJ_CPIJ008985 or CpipJ_CPIJ008992 or CpipJ_CPIJ011876 or CpipJ_CPIJ018790 | -
MNXR7806_i: acyl-CoA:1-acyl-sn-glycerol-3-phosphate 2-O-acyltransferase | a 1,2-diacylglycerol-3-phosphate + CoA ⇌ 1-acyl-sn-glycerol 3-phosphate + acyl-CoA | intracellular | 2.3.1.51 | CpipJ_CPIJ001998 or CpipJ_CPIJ004138 or CpipJ_CPIJ008432 | -
MNXR56149_i: ATP:acylglycerol 3-phosphotransferase | H(+) + 1-acyl-sn-glycerol 3-phosphate + ADP ⇌ a monoacylglycerol + ATP | intracellular | 2.7.1.94 | CpipJ_CPIJ002086 | -
MNXR26420_i: 1,2-diacyl-sn-glycerol acylhydrolase | H2O + 1,2-diacyl-sn-glycerol ⇌ H(+) + a monoacylglycerol + fatty acid anion | intracellular | 3.1.1.-, 3.1.1.3, 3.1.1.79 | CpipJ_CPIJ000186 | -
MNXR6027_i: acyl-CoA:sn-glycerol-3-phosphate 1-O-acyltransferase | CoA + 1-acyl-sn-glycerol 3-phosphate ⇌ acyl-CoA + sn-glycerol 3-phosphate(2-) | intracellular | 2.3.1.15 | CpipJ_CPIJ001670 or CpipJ_CPIJ002848 | -
MNXR1417_i: ATP:1,2-diacylglycerol 3-phosphotransferase | H(+) + a 1,2-diacylglycerol-3-phosphate + ADP ⇌ ATP + 1,2-diacyl-sn-glycerol | intracellular | 2.7.1.107 | CpipJ_CPIJ007371 or CpipJ_CPIJ008985 or CpipJ_CPIJ008992 or CpipJ_CPIJ011876 or CpipJ_CPIJ018790 or CpipJ_CPIJ000134 or CpipJ_CPIJ002060 or CpipJ_CPIJ012565 | -
MNXR1537_i: ATP:glycerone phosphotransferase | H(+) + ADP + glycerone phosphate ⇌ ATP + glycerone | intracellular | 2.7.1.29 | CpipJ_CPIJ006434 | -
MNXR36039_i: Digalactosyl-diacylglycerol galactohydrolase | 3-[alpha-D-galactosyl-(1->6)-beta-D-galactosyl]-1,2-diacyl-sn-glycerol + H2O ⇌ D-galactopyranose + 1,2-diacyl-3-beta-D-galactosyl-sn-glycerol | intracellular | 3.2.1.22 | CpipJ_CPIJ002066 | -

Genes: CpipJ_CPIJ004803, CpipJ_CPIJ000186, CpipJ_CPIJ005914, CpipJ_CPIJ000134, CpipJ_CPIJ002060, CpipJ_CPIJ012565, CpipJ_CPIJ007371, CpipJ_CPIJ008985, CpipJ_CPIJ008992, CpipJ_CPIJ011876, CpipJ_CPIJ018790, CpipJ_CPIJ001998, CpipJ_CPIJ004138, CpipJ_CPIJ008432, CpipJ_CPIJ002086, CpipJ_CPIJ001670, CpipJ_CPIJ002848, CpipJ_CPIJ006434, CpipJ_CPIJ005789, CpipJ_CPIJ007546, CpipJ_CPIJ003391, CpipJ_CPIJ003393, CpipJ_CPIJ003432, CpipJ_CPIJ007198, CpipJ_CPIJ009438, CpipJ_CPIJ002066